# Shewanella oneidensis MR-1

Carbohydrate-active enzymes of this genome, by CAZy family (locus or protein name [GenBank protein]).
Taxonomy ID: 211586
Lineage: cellular organisms; Bacteria; Pseudomonadati; Pseudomonadota; Gammaproteobacteria; Alteromonadales; Shewanellaceae; Shewanella; Shewanella oneidensis
Glycoside Hydrolases (GH) in 31 proteins; GlycosylTransferases (GT) in 26 proteins; Carbohydrate Esterases (CE) in 2 proteins; Auxiliary Activitys (AA) in 1 proteins; Carbohydrate-Binding Modules (CBM) in 10 proteins

GH3 (1): HRJ35_12915 (NagZ) [QKG96820.1]
GH13 (2): HRJ35_12515 [QKG96755.1]; HRJ35_12760 [QKG96793.1]
GH15 (1): HRJ35_13890 [QKG98604.1]
GH18+CBM5+CBM73 (1): HRJ35_21580 [QKG98341.1]
GH20 (1): HRJ35_19025 [QKG97883.1]
GH23 (3): HRJ35_17975 (MltF) [QKG97704.1]; HRJ35_11995 [QKG96661.1]; HRJ35_02130 [QKG94906.1]
GH23+CBM50+CBM50 (1): HRJ35_21315 [QKG98294.1]
GH23+CBM50+CBM50+CBM50 (1): HRJ35_14410 [QKG97075.1]
GH24 (2): HRJ35_05705 [QKG95544.1]; HRJ35_16400 [QKG97431.1]
GH57 (1): HRJ35_17885 [QKG97689.1]
GH73 (1): HRJ35_17750 (FlgJ) [QKG97663.1]
GH77 (1): HRJ35_09525 (MalQ) [QKG96228.1]
GH97 (1): HRJ35_13845 [QKG96982.1]
GH103 (2): HRJ35_07970 (MltB) [QKG95957.1]; HRJ35_11805 [QKG98578.1]
GH108 (1): HRJ35_14925 [QKG97174.1]
GH109 (1): HRJ35_17100 [QKG97560.1]
GH186 (3): HRJ35_07480 [QKG95870.1]; HRJ35_12290 [QKG96717.1]; HRJ35_15205 [QKG97228.1]
GHnc (5): HRJ35_13385 [QKG96898.1]; HRJ35_19255 [QKG97925.1]; HRJ35_19900 [QKG98037.1]; HRJ35_07965 [QKG95956.1]; HRJ35_14645 (MltG) [QKG97119.1]
GT1 (1): HRJ35_22050 [QKG98427.1]
GT2 (5): HRJ35_00770 [QKG98456.1]; HRJ35_12295 (MdoH) [QKG96718.1]; HRJ35_17455 [QKG97610.1]; HRJ35_21995 [QKG98417.1]; HRJ35_02255 [QKG94927.1]
GT4 (5): HRJ35_17420 [QKG97604.1]; HRJ35_17430 [QKG97606.1]; HRJ35_02215 [QKG94920.1]; HRJ35_02225 [QKG94922.1]; HRJ35_02230 [QKG94923.1]
GT5 (1): HRJ35_09550 (fragment) [QKG98557.1]
GT9 (1): HRJ35_02210 [QKG98477.1]
GT19 (1): HRJ35_10180 (LpxB) [QKG96345.1]
GT28 (1): HRJ35_00045 (MurG) [QKG94560.1]
GT30 (1): HRJ35_02200 (WaaA) [QKG94918.1]
GT35 (1): HRJ35_09540 [QKG96231.1]
GT51 (4): HRJ35_02935 (PbpC) [QKG95051.1]; HRJ35_03945 [QKG95224.1]; HRJ35_05585 (MrcB) [QKG95523.1]; HRJ35_20030 (MtgA) [QKG98058.1]
GT104 (1): HRJ35_13275 (EarP) [QKG96879.1]
GT119 (3): HRJ35_07975 (RodA) [QKG95958.1]; SO_1167 (MrdB) [AAN54237.2]; HRJ35_00050 (FtsW) [QKG94561.1]
GT135 (1): HRJ35_17445 (WzY) [QKG97608.1]
CE9 (1): HRJ35_19010 (NagA) [QKG97880.1]
CE11 (1): HRJ35_00020 (LpxC) [QKG94555.1]
AA10+CBM73 (1): HRJ35_07575 (GbpA) [QKG98529.1]
CBM48+GH13 (2): HRJ35_09530 (GlgB) [QKG96229.1]; HRJ35_09535 (GlgX) [QKG96230.1]
CBM50 (3): HRJ35_02760 [QKG95022.1]; HRJ35_05440 [QKG95494.1]; HRJ35_18670 [QKG97823.1]